A KEGG organism pathway
Organism: Oceanidesulfovibrio marinus (Prokaryotes > Bacteria > Thermodesulfobacteriota > Oceanidesulfovibrio)
Genes are placed on KEGG's reference pathway by orthology. The organism may not use every step.

## Interactions and regulation (reference wiring, genes placed by orthology)
* E8L03_18800 [cpxA] activates E8L03_18805 [cpxR].
* E8L03_18805 [cpxR] induces expression of E8L03_02575 [amiABC]/E8L03_15105 [amiABC], E8L03_02230 [degP] group (E8L03_02230 [degP], E8L03_04130 [degP], E8L03_18320 [degP], E8L03_18630 [degP]) and E8L03_16105 [PPIA].
* E8L03_03230 [acrA] group (E8L03_03230 [acrA], E8L03_08485 [acrA], E8L03_10595 [acrA], E8L03_11755 [acrA], E8L03_16130 [acrA]) binds E8L03_11760 [acrB]/E8L03_16125 [acrB].
* The complex of E8L03_03230 [acrA] group + E8L03_11760 [acrB]/E8L03_16125 [acrB] binds E8L03_08490 [tolC].

## Genes
* E8L03_18800: HAMP domain-containing histidine kinase [K07640; EC 2.7.13.3]
* E8L03_18805: response regulator transcription factor [K07662]
* E8L03_02575: tetratricopeptide repeat protein [K01448; EC 3.5.1.28]
* E8L03_15105: N-acetylmuramoyl-L-alanine amidase [K01448; EC 3.5.1.28]
* E8L03_02230: DegQ family serine endoprotease [K04771; EC 3.4.21.107]
* E8L03_04130: DegQ family serine endoprotease [K04771; EC 3.4.21.107]
* E8L03_18320: trypsin-like peptidase domain-containing protein [K04771; EC 3.4.21.107]
* E8L03_18630: trypsin-like peptidase domain-containing protein [K04771; EC 3.4.21.107]
* E8L03_16105: peptidyl-prolyl cis-trans isomerase [K03767; EC 5.2.1.8]
* E8L03_03230: efflux RND transporter periplasmic adaptor subunit [K03585]
* E8L03_08485: efflux RND transporter periplasmic adaptor subunit [K03585]
* E8L03_10595: efflux RND transporter periplasmic adaptor subunit [K03585]
* E8L03_11755: efflux RND transporter periplasmic adaptor subunit [K03585]
* E8L03_16130: efflux RND transporter periplasmic adaptor subunit [K03585]
* E8L03_11760: multidrug efflux RND transporter permease subunit [K18138]
* E8L03_16125: multidrug efflux RND transporter permease subunit [K18138]
* E8L03_08490: TolC family protein [K12340]

Name of this pathway: Cationic antimicrobial peptide (CAMP) resistance - Oceanidesulfovibrio marinus
KEGG pathway dms01503
Class: Human Diseases > Drug resistance: antimicrobial

Cationic antimicrobial peptides (CAMPs) play an important role in host defense against microbial infection and are key components of the innate immune response. These are found among all classes of life ranging from prokaryotes to humans. In addition to the natural peptides, thousands of synthetic variants have been produced. CAMPs weaken the integrity of the bacterial inner and outer membranes and subsequently kill bacterial cells. On the other hand, bacteria have developed a number of mechanisms against CAMPs. These resistance mechanisms include decreased affinity to CAMPs by substitution of anionic cell surface constituents with cationic molecules; biosynthesis and crosslinking of cell envelope components; external trapping mechanisms that bind or neutralize the CAMPs by direct secretion of proteins, or the release of CAMPs binding molecules from the host cell surface; membrane efflux pumps; and production of peptidases.
